Organism: Drosophila melanogaster

Inferred computationally, by protein orthology, from the curated human pathway; names of forms and residue numbers follow that pathway's proteins.

Steps in order:

Step 1. Association of Cks1 with SCF(Skp2) complex
Reaction: CUL1:SKP1:SKP2 + Cks30A -> CUL1:SKP1:SKP2:CKS1B
Compartment: nucleoplasm
Where:
  CUL1:SKP1:SKP2 = complex of SKP2, CUL1, SkpA
  CUL1:SKP1:SKP2:CKS1B = complex of CUL1:SKP1:SKP2, Cks30A
PMID: 11463388, 11231585
Next: step 3
Leads on, in another pathway, to: Phosphorylated p130 (RBL2) binds SCF(Skp2):Cks1 complex

Step 2. Cyclin E/A:Cdk2-mediated phosphorylation of p27/p21
Reaction: Cyclin E/A:p-T160-CDK2:CDKN1A,CDKN1B + ATP -> ADP + Cyclin E/A:p-T160-CDK2:p-S130-CDKN1A,p-T187-CDKN1B
Compartment: nucleoplasm
Catalyst: Cyclin E/A:p-T160-CDK2:CDKN1A,CDKN1B, cyclin-dependent protein serine/threonine kinase activity (active unit: p-T160-CDK2 (Cdk2)) (EC 2.7.11.22)
Where:
  Cyclin E/A:p-T160-CDK2:CDKN1A,CDKN1B = complex of dap, CCNA:p-T160-CDK2,CCNE:p-T160-CDK2
  CCNA:p-T160-CDK2,CCNE:p-T160-CDK2 = any of CCNA:p-T160-CDK2, Cyclin E:p-T160-CDK2
  CCNA:p-T160-CDK2 = complex of p-T160-CDK2 (Cdk2), CCNA
  p-T160-CDK2 (Cdk2): with O-phospho-L-threonine at 160
  CCNA = any of CycA(1-465)
  Cyclin E:p-T160-CDK2 = complex of CycE(1-410), p-T160-CDK2 (Cdk2)
  Cyclin E/A:p-T160-CDK2:p-S130-CDKN1A,p-T187-CDKN1B = complex of phospho-dap {O-phospho-L-threonine at 187}, CCNA:p-T160-CDK2,CCNE:p-T160-CDK2
PMID: 10559916, 15130491, 10375532, 10323868
Follows, from another pathway: Inactivation of Cyclin A:Cdk2 complexes by p27/p21; Inactivation of Cyclin E:Cdk2 complexes by p27/p21
Next: step 3

Step 3. Binding of phospho-p27/p21:Cdk2:Cyclin E/A to the SCF(Skp2):Cks1 complex
Reaction: CUL1:SKP1:SKP2:CKS1B + Cyclin E/A:p-T160-CDK2:p-S130-CDKN1A,p-T187-CDKN1B -> Cyclin E/A:CDK2:p-S130-CDKN1A,p-T187-CDKN1B:CUL1:SKP1:SKP2:CKS1B
Compartment: nucleoplasm
Where:
  Cyclin E/A:CDK2:p-S130-CDKN1A,p-T187-CDKN1B:CUL1:SKP1:SKP2:CKS1B = complex of CUL1:SKP1:SKP2:CKS1B, Cyclin E/A:p-T160-CDK2:p-S130-CDKN1A,p-T187-CDKN1B
PMID: 15199159, 10375532, 11231585, 16209941
Next: step 4

Step 4. Ubiquitination of phospho-p27/p21
Reaction: 3 Ubiquitin + Cyclin E/A:CDK2:p-S130-CDKN1A,p-T187-CDKN1B:CUL1:SKP1:SKP2:CKS1B -> Cyclin E/A:CDK2:p-S130-CDKN1A,p-T187-CDKN1B:CUL1:SKP1:SKP2:CKS1B:3xubiquitin
Compartment: nucleoplasm
Catalyst: Cyclin E/A:CDK2:p-S130-CDKN1A,p-T187-CDKN1B:CUL1:SKP1:SKP2:CKS1B, ubiquitin-protein transferase activity (active unit: CUL1:SKP1:SKP2:CKS1B) (EC 6.3.2.19)
Where:
  Ubiquitin = any of RpL40(1-76), Ubi-p5E(1-76), UBI-P63E 1, UBI-P63E 2, UBI-P63E 3, UBI-P63E 11 (RpS27A), RpS27A(77-152)
  Cyclin E/A:CDK2:p-S130-CDKN1A,p-T187-CDKN1B:CUL1:SKP1:SKP2:CKS1B:3xubiquitin = complex of 3 Ubiquitin, Cyclin E/A:CDK2:p-S130-CDKN1A,p-T187-CDKN1B:CUL1:SKP1:SKP2:CKS1B
PMID: 11231585
Next: step 5

Step 5. Degradation of ubiquitinated p27/p21 by the 26S proteasome
Reaction: Cyclin E/A:CDK2:p-S130-CDKN1A,p-T187-CDKN1B:CUL1:SKP1:SKP2:CKS1B:3xubiquitin -> CUL1:SKP1:SKP2:CKS1B + CCNA:p-T160-CDK2,CCNE:p-T160-CDK2 + 3 Ubiquitin
Compartment: nucleoplasm
Catalyst: 26S proteasome, endopeptidase activity
Where:
  26S proteasome = complex of 20S core particle, 19S regulatory particle
  20S core particle = complex of 2 20S CP outer ring, 2 20S CP inner ring
  20S CP outer ring = complex of Prosalpha7, Prosalpha6, Prosalpha5, Prosalpha2, Prosalpha3, Prosalpha1, Homologues of PSMA7
  Homologues of PSMA7 = any of Prosalpha4, Prosalpha4T1, Prosalpha4T2
  20S CP inner ring = complex of Prosbeta1(35-239), Prosbeta3, Ghost homologue of PSMB1, Prosbeta4, Prosbeta5(60-263), Prosbeta2(44-277), Prosbeta7(46-264)
  19S regulatory particle = complex of 19S RP base, 19S RP lid
  19S RP base = complex of Rpn2, PSMC2:PSMC1:PSMD2, PSMC4:PSMC5, Rpn13, PSMC3:PSMC6
  PSMC2:PSMC1:PSMD2 = complex of Rpn1, PSMC2:PSMC1
  PSMC2:PSMC1 = complex of PSMC1 (Rpt2), Rpt1
  PSMC4:PSMC5 = complex of Rpt3, PSMC5 (Rpt6)
  PSMC3:PSMC6 = complex of Rpt4, Rpt5
  19S RP lid = complex of 19S RP lid particle 2, Rpn12
  19S RP lid particle 2 = complex of 19S RP Lid Module 1, 19S RP lid particle 3
  19S RP Lid Module 1 = complex of Rpn6, PSMD7:PSMD12:PSMD13:PSMD14
  PSMD7:PSMD12:PSMD13:PSMD14 = complex of PSMD14 (Rpn11), Rpn9, Rpn5, Rpn8
  19S RP lid particle 3 = complex of Rpn3, Rpn7, Ghost homologue of SEM1
PMID: 10559916, 10375532
Leads on, in another pathway, to: CAK-mediated phosphorylation of Cyclin E:Cdk2; CAK-mediated phosphorylation of Cyclin A:Cdk2

Genes (44): Cdk2, Cks30A, Cul1, CycA, CycE, Prosalpha1, Prosalpha2, Prosalpha3, Prosalpha4, Prosalpha4T1, Prosalpha4T2, Prosalpha5, Prosalpha6, Prosalpha7, Prosbeta1, Prosbeta2, Prosbeta3, Prosbeta4, Prosbeta5, Prosbeta7, RpL40, RpS27A, Rpn1, Rpn11, Rpn12, Rpn13, Rpn2, Rpn3, Rpn5, Rpn6, Rpn7, Rpn8, Rpn9, Rpt1, Rpt2, Rpt3, Rpt4, Rpt5, Rpt6, Skp2, SkpA, Ubi-p5E, Ubi-p63E, dap

Pathway: SCF(Skp2)-mediated degradation of p27/p21
Reactome R-DME-187577

Parent pathway: Cyclin E associated events during G1/S transition; Cyclin A:Cdk2-associated events at S phase entry

PMID: 7624798, 11463388, 10548110, 16262255, 15014503, 15014502, 14532004, 12730199, 10559918, 10323868, 16600864, 10559916, 15558010, 15130491, 10375532, 11231585, 15029244, 11988738